superpathway of fatty acid biosynthesis II (plant)

Organism: Manihot esculenta
Source: CassavaCyc enzyme list, placed on PMN pathways by enzyme name (computationally predicted pathway/genome database)

Reactions in order:
[fatty acid biosynthesis initiation I]
1. acetyl-CoA + a [carboxyl-carrier protein dimer]-N6-carboxybiotinyl-L-lysine => malonyl-CoA + a [biotin carboxyl-carrier-protein dimer]-N6-biotinyl-L-lysine (EC 2.1.3.15; RXN0-5055)
   no enzyme is linked to this step in the database
2. malonyl-CoA + a soluble [acyl-carrier protein] => coenzyme A + a malonyl-[acp] (EC 2.3.1.39; MALONYL-COA-ACP-TRANSACYL-RXN)
   enzyme: [acyl-carrier-protein] S-malonyltransferase, encoded by Manes.18G127700
3. acetyl-CoA + a malonyl-[acp] + H+ => an acetoacetyl-[acp] + coenzyme A + CO2 (EC 2.3.1.180; 2.3.1.180-RXN)
   enzyme: beta-ketoacyl-ACP synthase, encoded by Manes.01G076900, Manes.02G036200
[palmitate biosynthesis II (bacteria and plants)]
4. an acetoacetyl-[acp] + NADPH + H+ => a (3R)-3-hydroxybutanoyl-[acp] + NADP+ (EC 1.1.1.100; RXN-9514)
   no enzyme is linked to this step in the database
5. a (3R)-3-hydroxybutanoyl-[acp] => H2O + a (2E)-but-2-enoyl-[acp] (EC 4.2.1.59; 4.2.1.58-RXN)
   no enzyme is linked to this step in the database
6. a (2E)-but-2-enoyl-[acp] + NADH + H+ => a butanoyl-[acp] + NAD+ (EC 1.3.1.9; RXN-9657)
   no enzyme is linked to this step in the database
7. a butanoyl-[acp] + a malonyl-[acp] + H+ => a 3-oxohexanoyl-[acp] + CO2 + a soluble [acyl-carrier protein] (EC 2.3.1.179, 2.3.1.41; RXN-9516)
   no enzyme is linked to this step in the database
8. a 3-oxohexanoyl-[acp] + NADPH + H+ => a (3R)-3-hydroxyhexanoyl-[acp] + NADP+ (EC 1.1.1.100; RXN-9518)
   no enzyme is linked to this step in the database
9. a (3R)-3-hydroxyhexanoyl-[acp] => a (2E)-hex-2-enoyl-[acp] + H2O (EC 4.2.1.59; RXN-9520)
   no enzyme is linked to this step in the database
10. a (2E)-hex-2-enoyl-[acp] + NADH + H+ => a hexanoyl-[acp] + NAD+ (EC 1.3.1.9; RXN-9658)
   no enzyme is linked to this step in the database
11. a hexanoyl-[acp] + a malonyl-[acp] + H+ => a 3-oxooctanoyl-[acp] + CO2 + a soluble [acyl-carrier protein] (EC 2.3.1.179, 2.3.1.41; RXN-9523)
   no enzyme is linked to this step in the database
12. a 3-oxooctanoyl-[acp] + NADPH + H+ => a (3R)-3-hydroxyoctanoyl-[acp] + NADP+ (EC 1.1.1.100; RXN-9524)
   no enzyme is linked to this step in the database
13. a (3R)-3-hydroxyoctanoyl-[acp] => a (2E)-oct-2-enoyl-[acp] + H2O (EC 4.2.1.59; 4.2.1.59-RXN)
   no enzyme is linked to this step in the database
14. a (2E)-oct-2-enoyl-[acp] + NADH + H+ => an octanoyl-[acp] + NAD+ (EC 1.3.1.9; RXN-9659)
   no enzyme is linked to this step in the database
15. an octanoyl-[acp] + a malonyl-[acp] + H+ => a 3-oxodecanoyl-[acp] + CO2 + a soluble [acyl-carrier protein] (EC 2.3.1.179, 2.3.1.41; RXN-9527)
   no enzyme is linked to this step in the database
16. a 3-oxodecanoyl-[acp] + NADPH + H+ => a (3R)-3-hydroxydecanoyl-[acp] + NADP+ (EC 1.1.1.100; RXN-9528)
   no enzyme is linked to this step in the database
17. a (3R)-3-hydroxydecanoyl-[acp] => a (2E)-dec-2-enoyl-[acp] + H2O (EC 4.2.1.59; RXN-9655)
   no enzyme is linked to this step in the database
18. a (2E)-dec-2-enoyl-[acp] + NADH + H+ => a decanoyl-[acp] + NAD+ (EC 1.3.1.9; RXN-9660)
   no enzyme is linked to this step in the database
19. a decanoyl-[acp] + a malonyl-[acp] + H+ => a 3-oxododecanoyl-[acp] + CO2 + a soluble [acyl-carrier protein] (EC 2.3.1.179, 2.3.1.41; RXN-9531)
   no enzyme is linked to this step in the database
20. a 3-oxododecanoyl-[acp] + NADPH + H+ => a (3R)-3-hydroxydodecanoyl-[acp] + NADP+ (EC 1.1.1.100; RXN-9532)
   no enzyme is linked to this step in the database
21. a (3R)-3-hydroxydodecanoyl-[acp] => a (2E)-dodec-2-enoyl-[acp] + H2O (EC 4.2.1.59; RXN-9533)
   no enzyme is linked to this step in the database
22. a (2E)-dodec-2-enoyl-[acp] + NADH + H+ => a dodecanoyl-[acp] + NAD+ (EC 1.3.1.9; RXN-9661)
   no enzyme is linked to this step in the database
23. a dodecanoyl-[acp] + a malonyl-[acp] + H+ => a 3-oxotetradecanoyl-[acp] + CO2 + a soluble [acyl-carrier protein] (EC 2.3.1.41, 2.3.1.179; RXN-9535)
   no enzyme is linked to this step in the database
24. a 3-oxotetradecanoyl-[acp] + NADPH + H+ => a (3R)-3-hydroxytetradecanoyl-[acp] + NADP+ (EC 1.1.1.100; RXN-9536)
   no enzyme is linked to this step in the database
25. a (3R)-3-hydroxytetradecanoyl-[acp] => a (2E)-tetradec-2-enoyl-[acp] + H2O (EC 4.2.1.59; RXN-9537)
   no enzyme is linked to this step in the database
26. a (2E)-tetradec-2-enoyl-[acp] + NADH + H+ => a myristoyl-[acp] + NAD+ (EC 1.3.1.9; RXN-9662)
   no enzyme is linked to this step in the database
27. a myristoyl-[acp] + a malonyl-[acp] + H+ => a 3-oxohexadecanoyl-[acp] + CO2 + a soluble [acyl-carrier protein] (EC 2.3.1.179, 2.3.1.41; RXN-9539)
   no enzyme is linked to this step in the database
28. a 3-oxohexadecanoyl-[acp] + NADPH + H+ => a (3R)-3-hydroxyhexadecanoyl-[acp] + NADP+ (EC 1.1.1.100; RXN-9540)
   no enzyme is linked to this step in the database
29. a (3R)-3-hydroxyhexadecanoyl-[acp] => H2O + a (2E)-hexadec-2-enoyl-[acp] (EC 4.2.1.59; 4.2.1.61-RXN)
   no enzyme is linked to this step in the database
30. a (2E)-hexadec-2-enoyl-[acp] + NADH + H+ => a palmitoyl-[acp] + NAD+ (EC 1.3.1.9; RXN-9663)
   no enzyme is linked to this step in the database
31. a palmitoyl-[acp] + H2O => palmitate + a soluble [acyl-carrier protein] + H+ (EC 3.1.2.14; RXN-9549)
   no enzyme is linked to this step in the database
32. palmitate + coenzyme A + ATP => palmitoyl-CoA + diphosphate + AMP (EC 6.2.1.3; RXN-9623)
   enzyme: palmitate-CoA ligase, encoded by Manes.05G012700, Manes.02G162800, Manes.03G180700, Manes.13G060600, Manes.17G097400, Manes.01G049330, Manes.02G010300, Manes.01G230600, Manes.15G026900, Manes.18G077648, Manes.09G167400
33. a dodecanoyl-[acp] + H2O => a soluble [acyl-carrier protein] + laurate + H+ (EC 3.1.2.21; 3.1.2.21-RXN)
   no enzyme is linked to this step in the database
   follows step 22
34. laurate + coenzyme A + ATP => lauroyl-CoA + diphosphate + AMP (EC 6.2.1.2, 6.2.1.3; RXN-16393)
   no enzyme is linked to this step in the database
[stearate biosynthesis II (bacteria and plants)]
35. a palmitoyl-[acp] + malonyl-CoA + H+ => a 3-oxooctadecanoyl-[acp] + CO2 + coenzyme A (EC 2.3.1.41; RXN-9632)
36. a 3-oxooctadecanoyl-[acp] + NADPH + H+ => a (3R)-3-hydroxyoctadecanoyl-[acp] + NADP+ (EC 1.1.1.100; RXN-9633)
37. a (3R)-3-hydroxyoctadecanoyl-[acp] => a (2E)-octadec-2-enoyl-[acp] + H2O (EC 4.2.1.59; RXN-9634)
38. a (2E)-octadec-2-enoyl-[acp] + NADH + H+ => a stearoyl-[acp] + NAD+ (EC 1.3.1.9; RXN-9635)
39. a stearoyl-[acp] + H2O => stearate + a soluble [acyl-carrier protein] + H+ (EC 3.1.2.14; RXN-9548)
40. stearate + coenzyme A + ATP => stearoyl-CoA + AMP + diphosphate (EC 6.2.1.3; RXN-16380)
[oleate biosynthesis I (plants)]
41. a stearoyl-[acp] + 2 reduced ferredoxin [iron-sulfur] cluster + dioxygen + 2 H+ => an oleoyl-[acp] + 2 oxidized ferredoxin [iron-sulfur] cluster + 2 H2O (EC 1.14.19.2; RXN-7903)
   enzyme: stearoyl-[acyl-carrier-protein] 9-desaturase, encoded by Manes.02G175000, Manes.11G128500, Manes.12G001500, Manes.13G000500, Manes.04G034900, Manes.04G037800, Manes.04G050900
42. an oleoyl-[acp] + H2O => a soluble [acyl-carrier protein] + oleate + H+ (EC 3.1.2.14; 3.1.2.14-RXN)
   enzyme: Oleoyl-[acyl-carrier-protein] hydrolase, encoded by Manes.11G051500, Manes.11G051700, Manes.11G051800, Manes.03G066532, Manes.16G064400, Manes.12G047000, Manes.13G049100, Manes.06G063300, Manes.14G049100, Manes.14G109400, Manes.14G147400
43. oleate + coenzyme A + ATP => oleoyl-CoA + AMP + diphosphate (EC 6.2.1.3; RXN-9644)
   enzyme: acyl-CoA synthetase, encoded by Manes.05G012700, Manes.02G162800, Manes.03G180700, Manes.13G060600, Manes.17G097400, Manes.01G049330, Manes.02G010300, Manes.01G230600, Manes.15G026900, Manes.18G077648, Manes.09G167400

Genes (32): Manes.18G127700, Manes.01G076900, Manes.02G036200, Manes.05G012700, Manes.02G162800, Manes.03G180700, Manes.13G060600, Manes.17G097400, Manes.01G049330, Manes.02G010300, Manes.01G230600, Manes.15G026900, Manes.18G077648, Manes.09G167400, Manes.02G175000, Manes.11G128500, Manes.12G001500, Manes.13G000500, Manes.04G034900, Manes.04G037800, Manes.04G050900, Manes.11G051500, Manes.11G051700, Manes.11G051800, Manes.03G066532, Manes.16G064400, Manes.12G047000, Manes.13G049100, Manes.06G063300, Manes.14G049100, Manes.14G109400, Manes.14G147400

Identifier: PWY-5156
Pathway class: Fatty Acid Biosynthesis
Sub-pathways: palmitate biosynthesis II (bacteria and plants); oleate biosynthesis I (plants); fatty acid biosynthesis initiation I
Evidence in the reference record: computational

Summary (from the reference record of this pathway):
Fatty acid biosynthesis in plants mainly occurs in plastids, although mitochondria are also capable to synthesize fatty acids[PMID 14660674]. The active sites for fatty acid biosynthesis are photosynthetic leaf mesophyll cells, seeds, and oil-accumulating fruits. In plants, the initial condensation of an acetyl group and a malonyl group to give rise to acetoacetyl-ACP is carried out by the condensing enzyme isoform KAS III. The enzyme specifically uses the substrates acetyl-CoA and malonyl-ACP. There is no evidence for the existence, or physiological significance if exists, of a bacterial version of the initial condensation reaction, which utilizes acetyl-ACP and malonyl-ACP[PMID 12624762]. Acetoacetyl-ACP (a beta-ketoacyl-ACP) then enters the elongation cycle, composed of four reactions. One cycle extends the chain length of an acyl-ACP by two carbon units using malonyl-ACP as the carbon donor. The condensing enzyme isoforms KASI and KASII are responsible for elongation steps from C4 to C16, and from C16 to C18, respectively. Unlike their bacterial counterparts, plants KAS I and KAS II do not accept unsaturated acyl-ACP substrates. In most plants, the primary products of the fatty acid elongation cycle are 16:0-ACP and 18:0-ACP. The first double bond is then introduced to 18:0-ACP by delta9 18:0-ACP desaturase, which is ubiquitous to all plants. Additional double bonds are inserted to oleate and palmitate after they are incorporated into lipids (glycolipid desaturation, phospholipid desaturation). Plants also contain very long-chain fatty acids (chain length larger than 18). The additional chain elongation occurs via the very long chain fatty acid biosynthesis pathway (very long chain fatty acid biosynthesis I) located in the ER. Free fatty acids are released from acyl-ACPs and are exported out of plastids.
